# Halorussus salilacus YCN54

Carbohydrate-active enzymes of this genome, by CAZy family (locus or protein name [GenBank protein]).
Taxonomy ID: 2953750
Lineage: cellular organisms; Archaea; Methanobacteriati; Methanobacteriota; Stenosarchaea group; Halobacteria; Halobacteriales; Haladaptataceae; Halorussus
Glycoside Hydrolases (GH) in 11 proteins; GlycosylTransferases (GT) in 34 proteins; Carbohydrate-Binding Modules (CBM) in 1 proteins

GH5
  NGM10_15665 [USZ69842.1]
  NGM10_01705 [USZ68467.1]
GH13
  NGM10_12425 [USZ67530.1]
  NGM10_16685 [USZ69734.1]
GH13+CBM20
  NGM10_09480 [USZ66962.1]
GH15
  NGM10_12430 (fragment) [USZ67531.1]
GH43
  NGM10_15660 (fragment) [USZ69841.1]
GH50
  NGM10_03955 [USZ68895.1]
GH92
  NGM10_11765 [USZ67402.1]
GH179
  NGM10_10405 [USZ67141.1]
GHnc
  NGM10_12630 [USZ67569.1]
GT2
  NGM10_04230 [USZ68949.1]
  NGM10_16745 [USZ69746.1]
  NGM10_10825 [USZ67222.1]
  NGM10_11535 [USZ67362.1]
  NGM10_01500 [USZ68427.1]
  NGM10_11505 [USZ67356.1]
  NGM10_12160 [USZ67478.1]
  NGM10_15130 (AglJ) [USZ68053.1]
  NGM10_05190 [USZ69133.1]
  NGM10_16770 [USZ69751.1]
  NGM10_15375 [USZ68098.1]
  NGM10_10835 [USZ67224.1]
  NGM10_15125 [USZ68052.1]
  NGM10_16920 [USZ69779.1]
GT4
  NGM10_15120 [USZ68051.1]
  NGM10_02870 [USZ68690.1]
  NGM10_04625 [USZ69024.1]
  NGM10_11720 [USZ67393.1]
  NGM10_16760 [USZ69749.1]
  NGM10_15100 [USZ68047.1]
  NGM10_02875 [USZ68691.1]
  NGM10_16765 [USZ69750.1]
  NGM10_16915 [USZ69778.1]
  NGM10_15395 [USZ68102.1]
  NGM10_11750 [USZ67399.1]
GT20
  NGM10_07400 [USZ69548.1]
GT21
  NGM10_01675 [USZ68461.1]
GT66
  NGM10_15075 [USZ68042.1]
  NGM10_11645 [USZ67380.1]
GT75
  NGM10_01465 [USZ68422.1]
GT81
  NGM10_04090 [USZ68921.1]
  NGM10_17570 [USZ70010.1]
GTnc
  NGM10_12455 [USZ67536.1]
  NGM10_14505 [USZ67931.1]